Reactions with no subsystem in Candidatus Arthromitus sp. SFB-rat-Yit (part 1 of 2)
Subsystem of KBase model GCF_000283555.1, a genome-scale metabolic model of Candidatus Arthromitus sp. SFB-rat-Yit. It holds 229 reactions and 140 genes.

1. [Acyl-carrier-protein] acetyltransferase
   CoA + Myristoyl-ACP <=> Myristoyl-CoA + ACP  (cytosol)
   Genes: RATSFB_RS03825

2. myristoyl-glycerol-3-phosphate O-acyltransferase, EC 2.3.1.15
   Glycerol-3-phosphate + Myristoyl-CoA => CoA + 1-tetradecanoyl-sn-glycerol 3-phosphate  (cytosol)
   Genes: RATSFB_RS02890

3. myristoyl-1-acylglycerol-3-phosphate O-acyltransferase, EC 2.3.1.51
   H+ + Myristoyl-CoA + 1-tetradecanoyl-sn-glycerol 3-phosphate => CoA + 1,2-ditetradecanoyl-sn-glycerol 3-phosphate  (cytosol)
   Genes: RATSFB_RS06070 and RATSFB_RS05570

4. stearyl-ACP:[acyl-carrier-protein] transferase, EC 2.3.1.3
   CoA + H+ + Octodecanoyl-ACP <=> strcoa + ACP  (cytosol)
   Genes: RATSFB_RS03825

5. stearoyl-1-acylglycerol-3-phosphate O-acyltransferase, EC 2.3.1.51
   H+ + strcoa + 1-octadecanoyl-sn-glycerol 3-phosphate => CoA + 1,2-dioctadecanoyl-sn-glycerol 3-phosphate  (cytosol)
   Genes: RATSFB_RS06070 and RATSFB_RS05570

6. 13-methyl-tetra-decanoyl-ACP:[acyl-carrier-protein] transferase, EC 2.3.1.0
   CoA + 2 H+ + 13-methyl-tetra-decanoyl-ACP <=> fa3coa + ACP  (cytosol)
   Genes: RATSFB_RS03825

7. isopentadecanoyl-glycerol-3-phosphate O-acyltransferase, EC 2.3.1.15
   Glycerol-3-phosphate + fa3coa => CoA + 1-isopentadecanoyl-sn-glycerol 3-phosphate  (cytosol)
   Genes: RATSFB_RS02890

8. isopentadecanoyl-1-acylglycerol-3-phosphate O-acyltransferase, EC 2.3.1.51
   fa3coa + 1-isopentadecanoyl-sn-glycerol 3-phosphate => CoA + H+ + 1,2-diisopentadecanoyl-sn-glycerol 3-phosphate  (cytosol)
   Genes: RATSFB_RS06070 and RATSFB_RS05570

9. isopentadecanoyl-Diacylglycerol kinase, EC 2.7.1.107
   ATP + 1,2-Diisopentadecanoyl-sn-glycerol <=> ADP + 1,2-diisopentadecanoyl-sn-glycerol 3-phosphate  (cytosol)
   Genes: RATSFB_RS02420

10. isopentadecanoyl-phosphatidate cytidylyltransferase, EC 2.7.7.41
   CTP + 1,2-diisopentadecanoyl-sn-glycerol 3-phosphate <=> PPi + H+ + CDP-1,2-diisopentadecanoylglycerol  (cytosol)
   Genes: RATSFB_RS03285

11. isopentadecanoyl-CDPdiacylglycerol:sn-glycerol-3-phosphate 3-phosphatidyltransferase, EC 2.7.8.5
   Glycerol-3-phosphate + CDP-1,2-diisopentadecanoylglycerol <=> CMP + Diisopentadecanoylphosphatidylglycerophosphate  (cytosol)
   Genes: RATSFB_RS03390

12. 2-methylbutanoyl-CoA:[acyl-carrier-protein] transferase, EC 2.3.1.0
   2-Methylbutyryl-CoA + ACP <=> CoA + H+ + 2-methylbutyryl-ACP  (cytosol)
   Genes: RATSFB_RS03825

13. 4-methyl-3-oxo-hexanoyl-ACP:malonyl-[acyl-carrier-protein] C-acyltransferase (decarboxylating), EC 2.3.1.0
   Malonyl-acyl-carrierprotein- + 2-methylbutyryl-ACP => CO2 + ACP + 4-methyl-3-oxo-hexanoyl-ACP  (cytosol)
   Genes: RATSFB_RS03830 and RATSFB_RS03815

14. 2-methylpropionyl-CoA:[acyl-carrier-protein] transferase, EC 2.3.1.0
   Isobutyryl-CoA + ACP <=> CoA + H+ + isobutyryl-ACP  (cytosol)
   Genes: RATSFB_RS03825

15. 2-methylpropionyl-ACP:malonyl-[acyl-carrier-protein] C-acyltransferase (decarboxylating), EC 2.3.1.0
   Malonyl-acyl-carrierprotein- + isobutyryl-ACP => CO2 + ACP + 4-methyl-3-oxo-pentanoyl-ACP  (cytosol)
   Genes: RATSFB_RS03830 and RATSFB_RS03815

16. 14-methyl-hexa-decanoyl-ACP:[acyl-carrier-protein] transferase, EC 2.3.1.0
   CoA + 2 H+ + 14-methyl-hexa-decanoyl-ACP <=> fa12coa + ACP  (cytosol)
   Genes: RATSFB_RS03825

17. anteisoheptadecanoyl-1-acylglycerol-3-phosphate O-acyltransferase, EC 2.3.1.51
   fa12coa + 1-anteisoheptadecanoyl-sn-glycerol 3-phosphate => CoA + H+ + 1,2-dianteisoheptadecanoyl-sn-glycerol 3-phosphate  (cytosol)
   Genes: RATSFB_RS06070 and RATSFB_RS05570

18. anteisoheptadecanoyl-Diacylglycerol kinase, EC 2.7.1.107
   ATP + 1,2-Dianteisoheptadecanoyl-sn-glycerol <=> ADP + 1,2-dianteisoheptadecanoyl-sn-glycerol 3-phosphate  (cytosol)
   Genes: RATSFB_RS02420

19. anteisoheptadecanoyl-phosphatidate cytidylyltransferase, EC 2.7.7.41
   CTP + 1,2-dianteisoheptadecanoyl-sn-glycerol 3-phosphate <=> PPi + H+ + CDP-1,2-dianteisoheptadecanoylglycerol  (cytosol)
   Genes: RATSFB_RS03285

20. anteisoheptadecanoyl-CDPdiacylglycerol:sn-glycerol-3-phosphate 3-phosphatidyltransferase, EC 2.7.8.5
   Glycerol-3-phosphate + CDP-1,2-dianteisoheptadecanoylglycerol <=> CMP + Dianteisoheptadecanoylphosphatidylglycerophosphate  (cytosol)
   Genes: RATSFB_RS03390

21. anteisoheptadecanoyl-Phosphatidylglycerophosphate phosphohydrolase, EC 3.1.3.27
   H2O + Dianteisoheptadecanoylphosphatidylglycerophosphate => Phosphate + H+ + Dianteisoheptadecanoylphosphatidylglycerol  (cytosol)

22. anteisoheptadecanoyl-cardiolipin synthase
   2 Dianteisoheptadecanoylphosphatidylglycerol <=> Glycerol + Anteisoheptadecanoylcardiolipin (B. subtilis)  (cytosol)
   Genes: RATSFB_RS00705 and RATSFB_RS03240

23. stearoyl-cardiolipin synthase
   2 Phosphatidylglycerol dioctadecanoyl <=> Glycerol + Stearoylcardiolipin (B. subtilis)  (cytosol)
   Genes: RATSFB_RS00705 and RATSFB_RS03240

24. isoheptadecanoyl-cardiolipin synthase
   2 Diisoheptadecanoylphosphatidylglycerol <=> Glycerol + Isoheptadecanoylcardiolipin (B. subtilis)  (cytosol)
   Genes: RATSFB_RS00705 and RATSFB_RS03240

25. myristoyl-cardiolipin synthase
   2 Phosphatidylglycerol ditetradecanoyl <=> Glycerol + Myristoylcardiolipin (B. subtilis)  (cytosol)
   Genes: RATSFB_RS00705 and RATSFB_RS03240

26. isohexadecanoyl-cardiolipin synthase
   2 Diisohexadecanoylphosphatidylglycerol <=> Glycerol + Isohexadecanoylcardiolipin (B. subtilis)  (cytosol)
   Genes: RATSFB_RS00705 and RATSFB_RS03240

27. isopentadecanoyl-cardiolipin synthase
   2 Diisopentadecanoylphosphatidylglycerol <=> Glycerol + Isopentadecanoylcardiolipin (B. subtilis)  (cytosol)
   Genes: RATSFB_RS00705 and RATSFB_RS03240

28. palmitoyl-cardiolipin synthase
   2 Phosphatidylglycerol dihexadecanoyl <=> Glycerol + Palmitoylcardiolipin (B. subtilis)  (cytosol)
   Genes: RATSFB_RS00705 and RATSFB_RS03240

29. isotetradecanoyl-cardiolipin synthase
   2 Diisotetradecanoylphosphatidylglycerol <=> Glycerol + Isotetradecanoylcardiolipin (B. subtilis)  (cytosol)
   Genes: RATSFB_RS00705 and RATSFB_RS03240

30. anteisopentadecanoyl-cardiolipin synthase
   2 Dianteisopentadecanoylphosphatidylglycerol <=> Glycerol + Anteisopentadecanoylcardiolipin (B. subtilis)  (cytosol)
   Genes: RATSFB_RS00705 and RATSFB_RS03240

31. GramPositiveBiomass auto biomass
   41.2914 ATP + 0.00793966 NAD + 0.00793966 NADP + 0.00793966 CoA + 0.00793966 FAD + 0.00793966 Pyridoxal phosphate + 0.00793966 S-Adenosyl-L-methionine + 0.261005 L-Glutamate + 0.00793966 Heme + 0.00793966 Mn2+ + 0.409331 Glycine + 0.00793966 Zn2+ + 0.267561 L-Alanine + 0.0424026 GTP + 0.323695 L-Lysine + 0.148326 L-Aspartate + 0.00793966 GSH + 0.00793966 Sulfate + 0.193398 L-Arginine + 0.0261242 CTP + 0.261005 L-Glutamine + 0.216753 L-Serine + 0.00793966 TPP + 0.00793966 Cu2+ + 0.113498 L-Methionine + 0.0282247 UTP + 0.00793966 Ca2+ + 0.0544956 L-Tryptophan + 0.176189 L-Phenylalanine + 41.257 H+ + 0.11104 L-Tyrosine + 0.056954 L-Cysteine + 0.00793966 Tetrahydrofolate + 0.00793966 Cl- + 0.34746 L-Leucine + 0.0193532 dATP + 0.00793966 Putrescine + 0.0819482 L-Histidine + 0.161028 L-Proline + 0.148326 L-Asparagine + 0.00793966 Co2+ + 0.307716 L-Valine + 0.186842 L-Threonine + 0.00793966 Calomide + 0.00793966 10-Formyltetrahydrofolate + 0.00793966 K+ + 0.00793966 Riboflavin + 0.00752626 dGTP + 0.00793966 Mg + 0.00793966 Spermidine + 0.270429 L-Isoleucine + 0.00793966 5-Methyltetrahydrofolate + 0.00752626 dCTP + 0.0193532 TTP + 0.00793966 Siroheme + 0.00180606 Bactoprenyl diphosphate + 0.00793966 Fe2+ + 0.00793966 fe3 + 0.00180606 tcam + 0.00793966 ACP + 0.00793966 2-Demethylmenaquinone 8 + 0.00793966 Menaquinone 8 + 0.00858713 phosphatidylethanolamine dioctadecanoyl + 0.00858713 Phosphatidylglycerol dioctadecanoyl + 0.00793966 Ubiquinone-8 + 0.00180606 Peptidoglycan polymer (n subunits) + 0.00180606 glycerol teichoic acid (n=45), linked, unsubstituted + 0.00180606 glycerol teichoic acid (n=45), linked, D-ala substituted + 0.00180606 glycerol teichoic acid (n=45), linked, glucose substituted + 0.00858713 Diisoheptadecanoylphosphatidylethanolamine + 0.00858713 Dianteisoheptadecanoylphosphatidylethanolamine + 0.00858713 Diisoheptadecanoylphosphatidylglycerol + 0.00858713 Dianteisoheptadecanoylphosphatidylglycerol + 0.00180606 Stearoyllipoteichoic acid (n=24), linked, unsubstituted + 0.00180606 Isoheptadecanoyllipoteichoic acid (n=24), linked, unsubstituted + 0.00180606 Anteisoheptadecanoyllipoteichoic acid (n=24), linked, unsubstituted + 0.00180606 Stearoyllipoteichoic acid (n=24), linked, glucose substituted + 0.00180606 Isoheptadecanoyllipoteichoic acid (n=24), linked, glucose substituted + 0.00180606 Anteisoheptadecanoyllipoteichoic acid (n=24), linked, glucose substituted + 0.00180606 Stearoyllipoteichoic acid (n=24), linked, N-acetyl-D-glucosamine + 0.00180606 Isoheptadecanoyllipoteichoic acid (n=24), linked, N-acetyl-D-glucosamine + 0.00180606 Anteisoheptadecanoyllipoteichoic acid (n=24), linked, N-acetyl-D-glucosamine + 0.00180606 Stearoyllipoteichoic acid (n=24), linked, D-alanine substituted + 0.00180606 Isoheptadecanoyllipoteichoic acid (n=24), linked, D-alanine substituted + 0.00180606 Anteisoheptadecanoyllipoteichoic acid (n=24), linked, D-alanine substituted + 0.00858713 Stearoylcardiolipin (B. subtilis) + 0.00858713 Isoheptadecanoylcardiolipin (B. subtilis) + 0.00858713 Anteisoheptadecanoylcardiolipin (B. subtilis) + Protein biosynthesis + DNA replication + RNA transcription => 45.354 H2O + 41.257 ADP + 41.2491 Phosphate + 0.184905 PPi + 0.00793966 Dimethylbenzimidazole + 0.00793966 Cobinamide + Biomass + 0.00793966 apo-ACP + 0.00722423 Peptidoglycan polymer (n-1 subunits)  (cytosol)

32. Peptidoglycan subunit synthesis
   Undecaprenyl-diphospho-N-acetylmuramoyl--N-acetylglucosamine-L-ala-D-glu-meso-2-6-diaminopimeloyl-D-ala-D-ala + Peptidoglycan polymer (n-1 subunits) <=> Bactoprenyl diphosphate + Peptidoglycan polymer (n subunits)  (cytosol)
   Genes: RATSFB_RS03945 and RATSFB_RS02365

33. Teichoic acid (D-alanine substituted) export, EC 3.6.3.40
   Prenol-45n teichoic acid-alanine substituted + Peptidoglycan polymer (n-1 subunits) => H+ + Undecaprenylphosphate + glycerol teichoic acid (n=45), linked, D-ala substituted  (cytosol)

34. Teichoic acid (unsubstituted) export, EC 3.6.3.40
   Prenol-45n teichoic acid + Peptidoglycan polymer (n-1 subunits) => H+ + Undecaprenylphosphate + glycerol teichoic acid (n=45), linked, unsubstituted  (cytosol)

35. Teichoic acid (glucose substituted) export, EC 3.6.3.40
   Prenol-45n teichoic acid-glucose substituted + Peptidoglycan polymer (n-1 subunits) => H+ + Undecaprenylphosphate + glycerol teichoic acid (n=45), linked, glucose substituted  (cytosol)

36. anteisoheptadecanoyl-CDPdiacylglycerol-serine O-phosphatidyltransferase, EC 2.7.8.8
   L-Serine + CDP-1,2-dianteisoheptadecanoylglycerol => CMP + 2 H+ + Dianteisoheptadecanoylphosphatidylserine  (cytosol)

37. anteisoheptadecanoyl-phosphatidylserine decarboxylase, EC 4.1.1.65
   2 H+ + Dianteisoheptadecanoylphosphatidylserine => CO2 + Dianteisoheptadecanoylphosphatidylethanolamine  (cytosol)

38. anteisoheptadecanoyl-glycerol-3-phosphate O-acyltransferase, EC 2.3.1.15
   Glycerol-3-phosphate + fa12coa => CoA + 1-anteisoheptadecanoyl-sn-glycerol 3-phosphate  (cytosol)
   Genes: RATSFB_RS02890

39. 12-methyl-tetra-decanoyl-ACP:[acyl-carrier-protein] transferase, EC 2.3.1.0
   CoA + 2 H+ + 12-methyl-tetra-decanoyl-ACP <=> fa4coa + ACP  (cytosol)
   Genes: RATSFB_RS03825

40. anteisopentadecanoyl-glycerol-3-phosphate O-acyltransferase, EC 2.3.1.15
   Glycerol-3-phosphate + fa4coa => CoA + 1-anteisopentadecanoyl-sn-glycerol 3-phosphate  (cytosol)
   Genes: RATSFB_RS02890

41. anteisopentadecanoyl-1-acylglycerol-3-phosphate O-acyltransferase, EC 2.3.1.51
   fa4coa + 1-anteisopentadecanoyl-sn-glycerol 3-phosphate => CoA + H+ + 1,2-dianteisopentadecanoyl-sn-glycerol 3-phosphate  (cytosol)
   Genes: RATSFB_RS06070 and RATSFB_RS05570

42. anteisopentadecanoyl-phosphatidate cytidylyltransferase, EC 2.7.7.41
   CTP + 1,2-dianteisopentadecanoyl-sn-glycerol 3-phosphate <=> PPi + H+ + CDP-1,2-dianteisopentadecanoylglycerol  (cytosol)
   Genes: RATSFB_RS03285

43. anteisopentadecanoyl-CDPdiacylglycerol:sn-glycerol-3-phosphate 3-phosphatidyltransferase, EC 2.7.8.5
   Glycerol-3-phosphate + CDP-1,2-dianteisopentadecanoylglycerol <=> CMP + Dianteisopentadecanoylphosphatidylglycerophosphate  (cytosol)
   Genes: RATSFB_RS03390

44. anteisopentadecanoyl-Diacylglycerol kinase, EC 2.7.1.107
   ATP + 1,2-Dianteisopentadecanoyl-sn-glycerol <=> ADP + 1,2-dianteisopentadecanoyl-sn-glycerol 3-phosphate  (cytosol)
   Genes: RATSFB_RS02420

45. 12-methyl-tridecanoyl-ACP:[acyl-carrier-protein] transferase, EC 2.3.1.0
   CoA + 2 H+ + 12-methyl-tridecanoyl-ACP <=> fa1coa + ACP  (cytosol)
   Genes: RATSFB_RS03825

46. isotetradecanoyl-1-acylglycerol-3-phosphate O-acyltransferase, EC 2.3.1.51
   fa1coa + 1-isotetradecanoyl-sn-glycerol 3-phosphate => CoA + H+ + 1,2-diisotetradecanoyl-sn-glycerol 3-phosphate  (cytosol)
   Genes: RATSFB_RS06070 and RATSFB_RS05570

47. isotetradecanoyl-phosphatidate cytidylyltransferase, EC 2.7.7.41
   CTP + 1,2-diisotetradecanoyl-sn-glycerol 3-phosphate <=> PPi + H+ + CDP-1,2-diisotetradecanoylglycerol  (cytosol)
   Genes: RATSFB_RS03285

48. isotetradecanoyl-CDPdiacylglycerol:sn-glycerol-3-phosphate 3-phosphatidyltransferase, EC 2.7.8.5
   Glycerol-3-phosphate + CDP-1,2-diisotetradecanoylglycerol <=> CMP + Diisotetradecanoylphosphatidylglycerophosphate  (cytosol)
   Genes: RATSFB_RS03390

49. isotetradecanoyl-Diacylglycerol kinase, EC 2.7.1.107
   ATP + 1,2-Diisotetradecanoyl-sn-glycerol <=> ADP + 1,2-diisotetradecanoyl-sn-glycerol 3-phosphate  (cytosol)
   Genes: RATSFB_RS02420

50. isotetradecanoyl-glycerol-3-phosphate O-acyltransferase, EC 2.3.1.15
   Glycerol-3-phosphate + fa1coa => CoA + 1-isotetradecanoyl-sn-glycerol 3-phosphate  (cytosol)
   Genes: RATSFB_RS02890

51. 15-methyl-hexa-decanoyl-ACP:[acyl-carrier-protein] transferase, EC 2.3.1.0
   CoA + 2 H+ + 15-methyl-hexa-decanoyl-ACP <=> fa11coa + ACP  (cytosol)
   Genes: RATSFB_RS03825

52. isoheptadecanoyl-glycerol-3-phosphate O-acyltransferase, EC 2.3.1.15
   Glycerol-3-phosphate + fa11coa => CoA + 1-isoheptadecanoyl-sn-glycerol 3-phosphate  (cytosol)
   Genes: RATSFB_RS02890

53. isoheptadecanoyl-1-acylglycerol-3-phosphate O-acyltransferase, EC 2.3.1.51
   fa11coa + 1-isoheptadecanoyl-sn-glycerol 3-phosphate => CoA + H+ + 1,2-diisoheptadecanoyl-sn-glycerol 3-phosphate  (cytosol)
   Genes: RATSFB_RS06070 and RATSFB_RS05570

54. isoheptadecanoyl-Diacylglycerol kinase, EC 2.7.1.107
   ATP + 1,2-Diisoheptadecanoyl-sn-glycerol <=> ADP + 1,2-diisoheptadecanoyl-sn-glycerol 3-phosphate  (cytosol)
   Genes: RATSFB_RS02420

55. isoheptadecanoyl-phosphatidate cytidylyltransferase, EC 2.7.7.41
   CTP + 1,2-diisoheptadecanoyl-sn-glycerol 3-phosphate <=> PPi + H+ + CDP-1,2-diisoheptadecanoylglycerol  (cytosol)
   Genes: RATSFB_RS03285

56. isoheptadecanoyl-CDPdiacylglycerol:sn-glycerol-3-phosphate 3-phosphatidyltransferase, EC 2.7.8.5
   Glycerol-3-phosphate + CDP-1,2-diisoheptadecanoylglycerol <=> CMP + Diisoheptadecanoylphosphatidylglycerophosphate  (cytosol)
   Genes: RATSFB_RS03390

57. isoheptadecanoyl-Phosphatidylglycerophosphate phosphohydrolase, EC 3.1.3.27
   H2O + Diisoheptadecanoylphosphatidylglycerophosphate => Phosphate + H+ + Diisoheptadecanoylphosphatidylglycerol  (cytosol)

58. isoheptadecanoyl-CDPdiacylglycerol-serine O-phosphatidyltransferase, EC 2.7.8.8
   L-Serine + CDP-1,2-diisoheptadecanoylglycerol => CMP + 2 H+ + Diisoheptadecanoylphosphatidylserine  (cytosol)

59. isoheptadecanoyl-phosphatidylserine decarboxylase, EC 4.1.1.65
   2 H+ + Diisoheptadecanoylphosphatidylserine => CO2 + Diisoheptadecanoylphosphatidylethanolamine  (cytosol)

60. 14-methyl-pentadecanoyl-ACP:[acyl-carrier-protein] transferase, EC 2.3.1.0
   CoA + 2 H+ + 14-methyl-pentadecanoyl-ACP <=> fa6coa + ACP  (cytosol)
   Genes: RATSFB_RS03825

61. isohexadecanoyl-1-acylglycerol-3-phosphate O-acyltransferase, EC 2.3.1.51
   fa6coa + 1-isohexadecanoyl-sn-glycerol 3-phosphate => CoA + H+ + 1,2-diisohexadecanoyl-sn-glycerol 3-phosphate  (cytosol)
   Genes: RATSFB_RS06070 and RATSFB_RS05570

62. isohexadecanoyl-phosphatidate cytidylyltransferase, EC 2.7.7.41
   CTP + 1,2-diisohexadecanoyl-sn-glycerol 3-phosphate <=> PPi + H+ + CDP-1,2-diisohexadecanoylglycerol  (cytosol)
   Genes: RATSFB_RS03285

63. isohexadecanoyl-CDPdiacylglycerol:sn-glycerol-3-phosphate 3-phosphatidyltransferase, EC 2.7.8.5
   Glycerol-3-phosphate + CDP-1,2-diisohexadecanoylglycerol <=> CMP + Diisohexadecanoylphosphatidylglycerophosphate  (cytosol)
   Genes: RATSFB_RS03390

64. isohexadecanoyl-Diacylglycerol kinase, EC 2.7.1.107
   ATP + 1,2-Diisohexadecanoyl-sn-glycerol <=> ADP + 1,2-diisohexadecanoyl-sn-glycerol 3-phosphate  (cytosol)
   Genes: RATSFB_RS02420

65. isohexadecanoyl-glycerol-3-phosphate O-acyltransferase, EC 2.3.1.15
   Glycerol-3-phosphate + fa6coa => CoA + 1-isohexadecanoyl-sn-glycerol 3-phosphate  (cytosol)
   Genes: RATSFB_RS02890

66. 3-methylbutanoyl-CoA:[acyl-carrier-protein] transferase, EC 2.3.1.0
   Isovaleryl-CoA + ACP <=> CoA + H+ + isovaleryl-ACP  (cytosol)
   Genes: RATSFB_RS03825

67. 3-methylbutanoyl-ACP:malonyl-[acyl-carrier-protein] C-acyltransferase (decarboxylating), EC 2.3.1.0
   Malonyl-acyl-carrierprotein- + isovaleryl-ACP => CO2 + ACP + 5-methyl-3-oxo-hexanoyl-ACP  (cytosol)
   Genes: RATSFB_RS03830 and RATSFB_RS03815

68. 5-methyl-3-oxo-hexanoyl-ACP:NADP+ oxidoreductase, EC 1.1.1.0
   NADPH + H+ + 5-methyl-3-oxo-hexanoyl-ACP <=> NADP + 5-methyl-3-hydroxy-hexanoyl-ACP  (cytosol)
   Genes: RATSFB_RS03820 and RATSFB_RS00900

69. 5-methyl-3-hydroxy-hexanoyl-ACP hydro-lyase, EC 4.2.1.0
   5-methyl-3-hydroxy-hexanoyl-ACP => H2O + 5-methyl-trans-hex-2-enoyl-ACP  (cytosol)

70. 5-methyl-trans-hex-2-enoyl-ACP:NAD+ oxidoreductase (A-specific), EC 1.3.1.0
   NADH + H+ + 5-methyl-trans-hex-2-enoyl-ACP => NAD + 5-methyl-hexanoyl-ACP  (cytosol)
   Genes: RATSFB_RS06025

71. 5-methyl-hexanoyl-ACP:malonyl-[acyl-carrier-protein] C-acyltransferase (decarboxylating), EC 2.3.1.0
   Malonyl-acyl-carrierprotein- + 5-methyl-hexanoyl-ACP => CO2 + ACP + 7-methyl-3-oxo-octanoyl-ACP  (cytosol)
   Genes: RATSFB_RS03830 and RATSFB_RS03815

72. 7-methyl-3-oxo-octanoyl-ACP:NADP+ oxidoreductase, EC 1.1.1.0
   NADPH + H+ + 7-methyl-3-oxo-octanoyl-ACP <=> NADP + 7-methyl-3-hydroxy-octanoyl-ACP  (cytosol)
   Genes: RATSFB_RS03820 and RATSFB_RS00900

73. 7-methyl-3-hydroxy-octanoyl-ACP hydro-lyase, EC 4.2.1.0
   7-methyl-3-hydroxy-octanoyl-ACP => H2O + 7-methyl-trans-oct-2-enoyl-ACP  (cytosol)

74. 7-methyl-trans-oct-2-enoyl-ACP:NAD+ oxidoreductase (A-specific), EC 1.3.1.0
   NADH + H+ + 7-methyl-trans-oct-2-enoyl-ACP => NAD + 7-methyl-octanoyl-ACP  (cytosol)
   Genes: RATSFB_RS06025

75. 7-methyl-octanoyl-ACP:malonyl-[acyl-carrier-protein] C-acyltransferase (decarboxylating), EC 2.3.1.0
   Malonyl-acyl-carrierprotein- + 7-methyl-octanoyl-ACP => CO2 + ACP + 9-methyl-3-oxo-decanoyl-ACP  (cytosol)
   Genes: RATSFB_RS03830 and RATSFB_RS03815

76. 9-methyl-3-oxo-decanoyl-ACP:NADP+ oxidoreductase, EC 1.1.1.0
   NADPH + H+ + 9-methyl-3-oxo-decanoyl-ACP <=> NADP + 9-methyl-3-hydroxy-decanoyl-ACP  (cytosol)
   Genes: RATSFB_RS03820 and RATSFB_RS00900

77. 9-methyl-3-hydroxy-decanoyl-ACP hydro-lyase, EC 4.2.1.0
   9-methyl-3-hydroxy-decanoyl-ACP => H2O + 9-methyl-trans-dec-2-enoyl-ACP  (cytosol)

78. 9-methyl-trans-dec-2-enoyl-ACP:NAD+ oxidoreductase (A-specific), EC 1.3.1.0
   NADH + H+ + 9-methyl-trans-dec-2-enoyl-ACP => NAD + 9-methyl-decanoyl-ACP  (cytosol)
   Genes: RATSFB_RS06025

79. 9-methyl-decanoyl-ACP:malonyl-[acyl-carrier-protein] C-acyltransferase (decarboxylating), EC 2.3.1.0
   Malonyl-acyl-carrierprotein- + 9-methyl-decanoyl-ACP => CO2 + ACP + 11-methyl-3-oxo-dodecanoyl-ACP  (cytosol)
   Genes: RATSFB_RS03830 and RATSFB_RS03815

80. 11-methyl-3-oxo-dodecanoyl-ACP:NADP+ oxidoreductase, EC 1.1.1.0
   NADPH + H+ + 11-methyl-3-oxo-dodecanoyl-ACP <=> NADP + 11-methyl-3-hydroxy-dodecanoyl-ACP  (cytosol)
   Genes: RATSFB_RS03820 and RATSFB_RS00900

81. 11-methyl-3-hydroxy-dodecanoyl-ACP hydro-lyase, EC 4.2.1.0
   11-methyl-3-hydroxy-dodecanoyl-ACP => H2O + 11-methyl-trans-dodec-2-enoyl-ACP  (cytosol)

82. 11-methyl-trans-dodec-2-enoyl-ACP:NAD+ oxidoreductase (A-specific), EC 1.3.1.0
   NADH + H+ + 11-methyl-trans-dodec-2-enoyl-ACP => NAD + 11-methyl-dodecanoyl-ACP  (cytosol)
   Genes: RATSFB_RS06025

83. 11-methyl-dodecanoyl-ACP:malonyl-[acyl-carrier-protein] C-acyltransferase (decarboxylating), EC 2.3.1.0
   Malonyl-acyl-carrierprotein- + 11-methyl-dodecanoyl-ACP => CO2 + ACP + 13-methyl-3-oxo-tetra-decanoyl-ACP  (cytosol)
   Genes: RATSFB_RS03830 and RATSFB_RS03815

84. 13-methyl-3-oxo-tetra-decanoyl-ACP:NADP+ oxidoreductase, EC 1.1.1.0
   NADPH + H+ + 13-methyl-3-oxo-tetra-decanoyl-ACP <=> NADP + 13-methyl-3-hydroxy-tetra-decanoyl-ACP  (cytosol)
   Genes: RATSFB_RS03820 and RATSFB_RS00900

85. 13-methyl-3-hydroxy-tetra-decanoyl-ACP hydro-lyase, EC 4.2.1.0
   13-methyl-3-hydroxy-tetra-decanoyl-ACP => H2O + 13-methyl-trans-tetra-dec-2-enoyl-ACP  (cytosol)

86. 13-methyl-trans-tetra-dec-2-enoyl-ACP:NAD+ oxidoreductase (A-specific), EC 1.3.1.0
   NADH + H+ + 13-methyl-trans-tetra-dec-2-enoyl-ACP => NAD + 13-methyl-tetra-decanoyl-ACP  (cytosol)
   Genes: RATSFB_RS06025

87. 13-methyl-tetra-decanoyl-ACP:malonyl-[acyl-carrier-protein] C-acyltransferase (decarboxylating), EC 2.3.1.0
   Malonyl-acyl-carrierprotein- + 13-methyl-tetra-decanoyl-ACP => CO2 + ACP + 15-methyl-3-oxo-hexa-decanoyl-ACP  (cytosol)
   Genes: RATSFB_RS03830 and RATSFB_RS03815

88. 15-methyl-3-oxo-hexa-decanoyl-ACP:NADP+ oxidoreductase, EC 1.1.1.0
   NADPH + H+ + 15-methyl-3-oxo-hexa-decanoyl-ACP <=> NADP + 15-methyl-3-hydroxy-hexa-decanoyl-ACP  (cytosol)
   Genes: RATSFB_RS03820 and RATSFB_RS00900

89. 15-methyl-3-hydroxy-hexa-decanoyl-ACP hydro-lyase, EC 4.2.1.0
   15-methyl-3-hydroxy-hexa-decanoyl-ACP => H2O + 15-methyl-trans-hexa-dec-2-enoyl-ACP  (cytosol)

90. 15-methyl-trans-hexa-dec-2-enoyl-ACP:NAD+ oxidoreductase (A-specific), EC 1.3.1.0
   NADH + H+ + 15-methyl-trans-hexa-dec-2-enoyl-ACP => NAD + 15-methyl-hexa-decanoyl-ACP  (cytosol)
   Genes: RATSFB_RS06025

91. 4-methyl-3-oxo-pentanoyl-ACP:NADP+ oxidoreductase, EC 1.1.1.0
   NADPH + H+ + 4-methyl-3-oxo-pentanoyl-ACP <=> NADP + 4-methyl-3-hydroxy-pentanoyl-ACP  (cytosol)
   Genes: RATSFB_RS03820 and RATSFB_RS00900

92. 4-methyl-3-oxo-hexanoyl-ACP:NADP+ oxidoreductase, EC 1.1.1.0
   NADPH + H+ + 4-methyl-3-oxo-hexanoyl-ACP <=> NADP + 4-methyl-3-hydroxy-hexanoyl-ACP  (cytosol)
   Genes: RATSFB_RS03820 and RATSFB_RS00900

93. 4-methyl-3-hydroxy-hexanoyl-ACP hydro-lyase, EC 4.2.1.0
   4-methyl-3-hydroxy-hexanoyl-ACP => H2O + 4-methyl-trans-hex-2-enoyl-ACP  (cytosol)

94. 4-methyl-trans-hex-2-enoyl-ACP:NAD+ oxidoreductase (A-specific), EC 1.3.1.0
   NADH + H+ + 4-methyl-trans-hex-2-enoyl-ACP => NAD + 4-methyl-hexanoyl-ACP  (cytosol)
   Genes: RATSFB_RS06025

95. 4-methyl-hexanoyl-ACP:malonyl-[acyl-carrier-protein] C-acyltransferase (decarboxylating), EC 2.3.1.0
   Malonyl-acyl-carrierprotein- + 4-methyl-hexanoyl-ACP => CO2 + ACP + 6-methyl-3-oxo-octanoyl-ACP  (cytosol)
   Genes: RATSFB_RS03830 and RATSFB_RS03815

96. 6-methyl-3-oxo-octanoyl-ACP:NADP+ oxidoreductase, EC 1.1.1.0
   NADPH + H+ + 6-methyl-3-oxo-octanoyl-ACP <=> NADP + 6-methyl-3-hydroxy-octanoyl-ACP  (cytosol)
   Genes: RATSFB_RS03820 and RATSFB_RS00900

97. 6-methyl-3-hydroxy-octanoyl-ACP hydro-lyase, EC 4.2.1.0
   6-methyl-3-hydroxy-octanoyl-ACP => H2O + 6-methyl-trans-oct-2-enoyl-ACP  (cytosol)

98. 6-methyl-trans-oct-2-enoyl-ACP:NAD+ oxidoreductase (A-specific), EC 1.3.1.0
   NADH + H+ + 6-methyl-trans-oct-2-enoyl-ACP => NAD + 6-methyl-octanoyl-ACP  (cytosol)
   Genes: RATSFB_RS06025

99. 6-methyl-octanoyl-ACP:malonyl-[acyl-carrier-protein] C-acyltransferase (decarboxylating), EC 2.3.1.0
   Malonyl-acyl-carrierprotein- + 6-methyl-octanoyl-ACP => CO2 + ACP + 8-methyl-3-oxo-decanoyl-ACP  (cytosol)
   Genes: RATSFB_RS03830 and RATSFB_RS03815

100. 8-methyl-3-oxo-decanoyl-ACP:NADP+ oxidoreductase, EC 1.1.1.0
   NADPH + H+ + 8-methyl-3-oxo-decanoyl-ACP <=> NADP + 8-methyl-3-hydroxy-decanoyl-ACP  (cytosol)
   Genes: RATSFB_RS03820 and RATSFB_RS00900

101. 8-methyl-3-hydroxy-decanoyl-ACP hydro-lyase, EC 4.2.1.0
   8-methyl-3-hydroxy-decanoyl-ACP => H2O + 8-methyl-trans-dec-2-enoyl-ACP  (cytosol)

102. 8-methyl-trans-dec-2-enoyl-ACP:NAD+ oxidoreductase (A-specific), EC 1.3.1.0
   NADH + H+ + 8-methyl-trans-dec-2-enoyl-ACP => NAD + 8-methyl-decanoyl-ACP  (cytosol)
   Genes: RATSFB_RS06025

103. 8-methyl-decanoyl-ACP:malonyl-[acyl-carrier-protein] C-acyltransferase (decarboxylating), EC 2.3.1.0
   Malonyl-acyl-carrierprotein- + 8-methyl-decanoyl-ACP => CO2 + ACP + 10-methyl-3-oxo-dodecanoyl-ACP  (cytosol)
   Genes: RATSFB_RS03830 and RATSFB_RS03815

104. 10-methyl-3-oxo-dodecanoyl-ACP:NADP+ oxidoreductase, EC 1.1.1.0
   NADPH + H+ + 10-methyl-3-oxo-dodecanoyl-ACP <=> NADP + 10-methyl-3-hydroxy-dodecanoyl-ACP  (cytosol)
   Genes: RATSFB_RS03820 and RATSFB_RS00900

105. 10-methyl-3-hydroxy-dodecanoyl-ACP hydro-lyase, EC 4.2.1.0
   10-methyl-3-hydroxy-dodecanoyl-ACP => H2O + 10-methyl-trans-dodec-2-enoyl-ACP  (cytosol)

106. 10-methyl-trans-dodec-2-enoyl-ACP:NAD+ oxidoreductase (A-specific), EC 1.3.1.0
   NADH + H+ + 10-methyl-trans-dodec-2-enoyl-ACP => NAD + 10-methyl-dodecanoyl-ACP  (cytosol)
   Genes: RATSFB_RS06025

107. 10-methyl-dodecanoyl-ACP:malonyl-[acyl-carrier-protein] C-acyltransferase (decarboxylating), EC 2.3.1.0
   Malonyl-acyl-carrierprotein- + 10-methyl-dodecanoyl-ACP => CO2 + ACP + 12-methyl-3-oxo-tetra-decanoyl-ACP  (cytosol)
   Genes: RATSFB_RS03830 and RATSFB_RS03815